A KEGG organism pathway
Organism: Perognathus longimembris pacificus (Pacific pocket mouse) (Eukaryotes > Animals > Mammals > Rodents)
The steps and any description are KEGG's general ones. This genome's genes are matched to them by orthology.

[Reaction sequence 1]
1) [Protein]-L-serine => (Xyl)1 (Ser)1. UDP-D-xylose + [Protein]-L-serine <=> UDP + G00154 (R05925, EC 2.4.2.26). Catalysed by protein xylosyltransferase: Xylt1 (125340355), Xylt2 (125365836).
2) (Xyl)1 (Ser)1 => (Gal)1 (Xyl)1 (Ser)1. UDP-D-galactose + G00154 <=> UDP + G00155 (R05926, EC 2.4.1.133). Catalysed by xylosylprotein 4-beta-galactosyltransferase: B4galt7 (125342073).
3) (Gal)1 (Xyl)1 (Ser)1 => (Gal)2 (Xyl)1 (Ser)1. UDP-D-galactose + G00155 <=> UDP + G00156 (R05927, EC 2.4.1.134). Catalysed by galactosylxylosylprotein 3-beta-galactosyltransferase: B3galt6 (125354206).
4) (Gal)2 (Xyl)1 (Ser)1 => (Gal)2 (GlcA)1 (Xyl)1 (Ser)1. UDP-D-glucuronate + G00156 <=> UDP + G00157 (R05928, EC 2.4.1.135). Catalysed by galactosylgalactosylxylosylprotein 3-beta-glucuronosyltransferase 3: B3gat3 (125362763).

[Reaction sequence 2]
1) (Gal)2 (GlcA)1 (Xyl)1 (Ser)1 => (Gal)2 (GlcA)1 (GlcNAc)1 (Xyl)1 (Ser)1. UDP-N-acetyl-D-glucosamine + G00157 <=> UDP + G00162 (R05930, EC 2.4.1.223). Catalysed by alpha-1,4-N-acetylglucosaminyltransferase EXTL2: Extl2 (125355607); alpha-1,4-N-acetylglucosaminyltransferase EXTL3: Extl3 (125339456).
2) (Gal)2 (GlcA)1 (GlcNAc)1 (Xyl)1 (Ser)1 => (Gal)2 (GlcA)2 (GlcNAc)1 (Xyl)1 (Ser)1. UDP-D-glucuronate + G00162 <=> UDP + G00163 (R05935, EC 2.4.1.225). Catalysed by glucuronyl/N-acetylglucosaminyl transferase EXT1: Ext1 (125360972); glucuronyl/N-acetylglucosaminyl transferase EXT2: Ext2 (125362321).
3) (Gal)2 (GlcA)2 (GlcNAc)1 (Xyl)1 (Ser)1 => (Gal)2 (GlcA)2 (GlcNAc)2 (Xyl)1 (Ser)1. UDP-N-acetyl-D-glucosamine + G00163 <=> UDP + G00164 (R05936, EC 2.4.1.224). Catalysed by alpha-1,4-N-acetylglucosaminyltransferase EXTL1: Extl1 (125354751); alpha-1,4-N-acetylglucosaminyltransferase EXTL3: Extl3.

[Further reactions]
  G00164 + UDP-D-glucuronate <=> G00165 + UDP (R10138, EC 2.4.1.225). Catalysed by glucuronyl/N-acetylglucosaminyl transferase EXT1: Ext1; glucuronyl/N-acetylglucosaminyl transferase EXT2: Ext2.
  G00165 + UDP-N-acetyl-D-glucosamine <=> G13062 + UDP (R10139, EC 2.4.1.224). Catalysed by glucuronyl/N-acetylglucosaminyl transferase EXT1: Ext1; glucuronyl/N-acetylglucosaminyl transferase EXT2: Ext2.

[Other genes on the map]
  Hs3st1 (125364702): [heparan sulfate]-glucosamine 3-sulfotransferase 1 [K01024; EC 2.8.2.23]
  Glce (125339053): heparosan-N-sulfate-glucuronate 5-epimerase [K01793; EC 5.1.3.17]
  Hs2st1 (125355369): heparan sulfate 2-O-sulfotransferase HS2ST1 [K02513; EC 2.8.2.-]
  Hs6st1 (125350801): heparan sulfate 6-O-sulfotransferase HS6ST1 [K02514; EC 2.8.2.-]
  Ndst1 (125340170): heparan sulfate N-deacetylase/N-sulfotransferase NDST1 [K02576; EC 3.5.1.-, 2.8.2.8]
  Ndst2 (125346472): heparan sulfate N-deacetylase/N-sulfotransferase NDST2 [K02577; EC 3.5.1.-, 2.8.2.8]
  125341474: heparan sulfate N-deacetylase/N-sulfotransferase NDST3 [K02578; EC 3.5.1.-, 2.8.2.8]
  125341460: heparan sulfate N-deacetylase/N-sulfotransferase NDST4 [K02579; EC 3.5.1.-, 2.8.2.8]
  Hs3st2 (125340823): [heparan sulfate]-glucosamine 3-sulfotransferase 2 [K07808; EC 2.8.2.29]
  Hs3st3b1 (125365493): [heparan sulfate]-glucosamine 3-sulfotransferase 3 [K07809; EC 2.8.2.30]
  Hs3st3a1 (125366537): [heparan sulfate]-glucosamine 3-sulfotransferase 3 [K07809; EC 2.8.2.30]
  Hs6st2 (125343801): heparan sulfate 6-O-sulfotransferase HS6ST2 [K08102; EC 2.8.2.-]
  Hs6st3 (125348160): heparan sulfate 6-O-sulfotransferase HS6ST3 [K08103; EC 2.8.2.-]
  Hs3st5 (125357686): [heparan sulfate]-glucosamine 3-sulfotransferase 5 [K08104; EC 2.8.2.23]

The pathway described above: Glycosaminoglycan biosynthesis - heparan sulfate / heparin - Perognathus longimembris pacificus (Pacific pocket mouse)
KEGG pathway plop00534
Class: Metabolism > Glycan biosynthesis and metabolism

[Modules complete in this genome]
  Glycosaminoglycan biosynthesis, linkage tetrasaccharide (M00057)
  Glycosaminoglycan biosynthesis, heparan sulfate backbone (M00059)
